DNA replication in Tepiditoga spiralis

Class: Genetic information processing. Proteins placed by automatic annotation (unreviewed entries).

Member: ribonucleoside-diphosphate reductase (EC 1.17.4.1). Genes: OSSY52_12700 (A0A7G1GBJ6)
  a 2'-deoxyribonucleoside 5'-diphosphate + [thioredoxin]-disulfide + H2O = a ribonucleoside 5'-diphosphate + [thioredoxin]-dithiol [RHEA:23252]
